Glutathione biosynthesis in Paracoccus aestuariivivens

Class: Sulfur metabolism. Proteins placed by automatic annotation (unreviewed entries).

Sub-pathway: glutathione from L-cysteine and L-glutamate
Step 2 of 2: glutathione synthase (EC 6.3.2.3). Genes: gshB (GL286_13990, A0A6L6JA05)
  gamma-L-glutamyl-L-cysteine + glycine + ATP = glutathione + ADP + phosphate + H(+) [RHEA:13557]
